EMBL GEMs Streptomyces wuyuanensis CGMCC 4 7042: Valine, leucine and isoleucine degradation
Organism: Streptomyces wuyuanensis CGMCC 4 7042
4 reactions and 3 genes.
The model file names no subsystems; reactions are grouped by the subsystem or pathway that their identifiers have in BiGG, VMH, KEGG or MetaCyc, so a group may be only a fragment of its pathway.

1. 3-hydroxyacyl-CoA dehydratase (3-hydroxyisobutyryl-CoA) (mitochondria), EC 4.2.1.17
   H2O + 2-Methylprop-2-enoyl-CoA → (S)-3-Hydroxyisobutyryl-CoA  (cytosol)

2. 2 Methylprop 2 enoyl CoA  2 Methylbut 2 enoyl CoA, EC 4.2.1.17
   H2O + Trans-2-Methylbut-2-enoyl-CoA ⇌ (S)-3-Hydroxy-2-methylbutyryl-CoA  (cytosol)
   Genes: BLT82_RS03665

3. 3 hydroxyacyl CoA dehydrogenase  2 Methylacetoacetyl CoA, EC 1.1.1.35
   Nicotinamide adenine dinucleotide + (S)-3-Hydroxy-2-methylbutyryl-CoA ⇌ H+ + Nicotinamide adenine dinucleotide - reduced + 2-Methyl-3-acetoacetyl-CoA  (cytosol)

4. 2-Methylacetyl-CoA thiolase, EC 2.3.1.9
   Coenzyme A + 2-Methyl-3-acetoacetyl-CoA → Acetyl-CoA + Propanoyl-CoA  (cytosol)
   Genes: BLT82_RS17570 or BLT82_RS27225

Genes: BLT82_RS03665, BLT82_RS17570, BLT82_RS27225